# Phytohormone action > signalling peptides > NCRP (non-cysteine-rich-peptide) category > CIF-peptide activity

Organism: Triticum dicoccoides
Source: MapMan bin assignment (PLAZA 5.0)

Phytohormone action > signalling peptides > NCRP (non-cysteine-rich-peptide) category > CIF-peptide activity > CIF-precursor polypeptide (6):
LOC119267879, LOC119301577, LOC119349515, TRIDC1AG007720, TRIDC1AG057940, TRIDC3BG028490

Phytohormone action > signalling peptides > NCRP (non-cysteine-rich-peptide) category > CIF-peptide activity > CIF/TWS1-peptide receptor (GSO) (4):
LOC119328227, LOC119365764, TRIDC2AG030670, TRIDC2BG034330

Identifier: 11.10.1.4
Parent bin: Phytohormone action > signalling peptides > NCRP (non-cysteine-rich-peptide) category
Child terms with annotated genes: Phytohormone action > signalling peptides > NCRP (non-cysteine-rich-peptide) category > CIF-peptide activity > CIF-precursor polypeptide (6); Phytohormone action > signalling peptides > NCRP (non-cysteine-rich-peptide) category > CIF-peptide activity > CIF/TWS1-peptide receptor (GSO) (4)
